MapMan bin: RNA processing > RNA 5'-end capping > CBP80-CBP20 mRNA Cap-Binding complex (CBC) > component CBP20
Species: Prasinoderma coloniale
Database: MapMan bin assignment (PLAZA 5.0)
Identifier: 16.1.3.2
Parent bin: RNA processing > RNA 5'-end capping > CBP80-CBP20 mRNA Cap-Binding complex (CBC)

Genes assigned to this bin (1):
- PRCOL_00004370
